Organism: Glycine max
Source: MapMan bin assignment (PLAZA 5.0)

Genes assigned to this bin (2):
- LOC100789399 (probable GTP diphosphokinase RSH2, chloroplastic)
- LOC100787301 (probable GTP diphosphokinase RSH2, chloroplastic)

MapMan bin: Multi-process regulation > ppGpp (hyperphosphorylated guanylate) signalling > bifunctional ppGpp synthetase and hydrolase (RSH)
Identifier: 27.13.2
Parent bin: Multi-process regulation > ppGpp (hyperphosphorylated guanylate) signalling
